A KEGG organism pathway
Organism: Scomber scombrus (Atlantic mackerel) (Eukaryotes > Animals > Fishes > other Teleostei)
Genes are placed on KEGG's reference pathway by orthology. The organism may not use every step.

[Genes]
* dctn1b (134000806): dynactin 1 [K04648]
* 134005706: dynactin 1 [K04648]
* 133978618: actin, non-muscle 6.2 [K05692]
* actb1 (133995158): (RefSeq) actin, cytoplasmic 1 [K05692]
* actb2 (133999229): (RefSeq) actin, cytoplasmic 2 [K05692]
* myl1 (133992955): myosin light chain 1 [K05738]
* 133987429: troponin C, slow skeletal and cardiac muscles [K05865]
* tnnc1a (133987554): troponin C, slow skeletal and cardiac muscles [K05865]
* 133976302: tubulin alpha chain-like [K07374]
* 133976303: tubulin alpha chain-like [K07374]
* 133987484: tubulin alpha chain-like [K07374]
* tubb5 (133983004): tubulin beta-5 chain [K07375]
* tubb4bl (133999001): tubulin beta chain isoform X1 [K07375]
* 134000374: tubulin beta-4B chain [K07375]
* myo3b (133992819): (RefSeq) myosin-IIIb [K08834; EC 2.7.11.1]
* 133983120: tropomyosin alpha-4 chain-like [K09290]
* myl2b (133979612): myosin regulatory light chain 2 [K10351]
* myl2a (134005876): myosin regulatory light chain 2 [K10351]
* myh9a (133989260): myosin-9a [K10352]
* 134000087: myosin-9-like isoform X1 [K10352]
* 134000217: myosin-10-like isoform X1 [K10352]
* myo1ha (133978508): myosin I [K10356]
* 133980599: myosin I [K10356]
* myo1eb (133983140): myosin I [K10356]
* myo1ea (133983464): myosin I [K10356]
* myo1f (133984522): myosin I [K10356]
* myo1b (133992504): myosin I [K10356]
* 133993788: myosin I [K10356]
* 133995788: myosin I [K10356]
* 133995789: myosin I [K10356]
* myo1g (133997031): myosin I [K10356]
* 133982249: unconventional myosin-Va-like [K10357]
* myo5c (133982251): (RefSeq) unconventional myosin-Vc [K10357]
* si:dkey-110c1.10 (133984334): (RefSeq) unconventional myosin-Vb [K10357]
* myo5b (133995079): (RefSeq) unconventional myosin-Vb [K10357]
* 133995660: unconventional myosin-Vb-like [K10357]
* myo5aa (134003243): (RefSeq) unconventional myosin-Va isoform X1 [K10357]
* 133997691: myosin VI [K10358]
* myo6b (134000583): myosin VI [K10358]
* myo7aa (133979962): (RefSeq) LOW QUALITY PROTEIN: myosin VIIAa [K10359]
* myo7ab (133993518): (RefSeq) unconventional myosin-VIIa [K10359]
* myo9bl (133985153): myosin IX [K10360]
* myo9aa (133985497): myosin IX [K10360]
* myo15ab (133986413): myosin XV [K10361]
* myo15aa (134000022): myosin XV [K10361]
* myo15b (134003805): myosin XV [K10361]
* 133980129: unconventional myosin-XVIIIa-like isoform X1 [K10362]
* capza1a (133977941): F-actin-capping protein subunit alpha [K10364]
* 133982158: F-actin-capping protein subunit alpha [K10364]
* capza1b (133988101): F-actin-capping protein subunit alpha [K10364]
* capzb (133978221): F-actin-capping protein subunit beta [K10365]
* tnnt1 (134000112): troponin T, slow skeletal muscle [K10372]
* 134002990: troponin T, slow skeletal muscle [K10372]
* tpm2 (133994867): tropomyosin 2 [K10374]
* tpm4a (133985317): tropomyosin 4 [K10375]
* 133990249: tropomyosin 4 [K10375]
* tubg1 (133998988): tubulin gamma [K10389]
* tubd1 (133980694): tubulin delta [K10390]
* tube1 (133997799): tubulin epsilon [K10391]
* kif1aa (133985033): kinesin family member 1 [K10392]
* kif1b (133987870): kinesin family member 1 [K10392]
* kif1ab (133990207): kinesin family member 1 [K10392]
* 134006086: kinesin family member 1 [K10392]
* kif3a (133985939): (RefSeq) kinesin-like protein KIF3A [K10394]
* kif4 (133993829): kinesin family member 4 [K10395]
* kif5ab (133977384): (RefSeq) kinesin heavy chain [K10396; EC 5.6.1.3]
* kif5aa (133987410): (RefSeq) kinesin family member 5Aa [K10396; EC 5.6.1.3]
* 133990401: kinesin-1 heavy chain [K10396; EC 5.6.1.3]
* 133992674: kinesin heavy chain-like [K10396; EC 5.6.1.3]
* 134002609: kinesin-1 heavy chain-like [K10396; EC 5.6.1.3]
* 134006591: LOW QUALITY PROTEIN: kinesin heavy chain-like [K10396; EC 5.6.1.3]
* kif6 (134000464): kinesin family member 6/9 [K10397]
* kif9 (134002512): kinesin family member 6/9 [K10397]
* kif15 (134000828): kinesin family member 15 [K10400]
* kif18a (133977922): kinesin family member 18A [K10401]
* 133977163: kinesin family member 20 [K10402]
* 133991559: kinesin family member 20 [K10402]
* kif20a (133993726): kinesin family member 20 [K10402]
* zgc:56231 (134002618): kinesin family member 20 [K10402]
* kif22 (134002945): kinesin family member 22 [K10403]
* 133997228: kinesin family member 26 [K10404]
* kif26bb (133998042): kinesin family member 26 [K10404]
* kif26ab (134000577): kinesin family member 26 [K10404]
* kif26ba (134006042): kinesin family member 26 [K10404]
* 133996398: carboxy-terminal kinesin 2-like [K10405; EC 5.6.1.4]
* 133996443: carboxy-terminal kinesin 2-like [K10405; EC 5.6.1.4]
* kifc3 (133979893): kinesin family member C2/C3 [K10406]
* si:ch211-257p13.3 (133983519): kinesin family member C2/C3 [K10406]
* klc3 (133980349): kinesin light chain [K10407]
* klc1b (133992346): kinesin light chain [K10407]
* klc1a (134001033): kinesin light chain [K10407]
* klc2 (134005637): kinesin light chain [K10407]
* dnah1 (133978162): (RefSeq) LOW QUALITY PROTEIN: dynein axonemal heavy chain 1 [K10408]
* dnah10 (133979334): (RefSeq) dynein axonemal heavy chain 10 [K10408]
* dnah5 (133983058): (RefSeq) dynein axonemal heavy chain 5 isoform X1 [K10408]
* si:dkey-233k19.3 (133983414): (RefSeq) dynein axonemal heavy chain 11 [K10408]
* dnah12 (133987143): (RefSeq) dynein axonemal heavy chain 12 isoform X1 [K10408]
* 133990057: dynein axonemal heavy chain 8-like [K10408]
* dnah9l (133990805): (RefSeq) dynein axonemal heavy chain 11 [K10408]
* dnah7 (133992641): (RefSeq) dynein axonemal heavy chain 7 [K10408]
* dnah3 (133995992): (RefSeq) dynein axonemal heavy chain 3 [K10408]
* dnah6 (134001022): (RefSeq) dynein axonemal heavy chain 6 [K10408]
* 134002161: LOW QUALITY PROTEIN: dynein axonemal heavy chain 5-like [K10408]
* dnah9 (134003806): (RefSeq) dynein heavy chain 9, axonemal [K10408]
* dnah2 (134006350): (RefSeq) dynein axonemal heavy chain 2 [K10408]
* dnai1.2 (134003489): (RefSeq) dynein, axonemal, intermediate chain 1, paralog 2 [K10409]
* dnali1 (133983743): (RefSeq) axonemal dynein light intermediate polypeptide 1 [K10410]
* dnal1 (134001104): (RefSeq) dynein axonemal light chain 1 [K10411]
* 133993823: dynein axonemal light chain 4 [K10412]
* dync1h1 (134001388): dynein cytoplasmic 1 heavy chain [K10413]
* dync2h1 (133979953): (RefSeq) LOW QUALITY PROTEIN: dynein cytoplasmic 2 heavy chain 1 [K10414]
* 133990300: dynein cytoplasmic 1 intermediate chain [K10415]
* dync1i2a (133993419): dynein cytoplasmic 1 intermediate chain [K10415]
* dync1i1a (133995838): dynein cytoplasmic 1 intermediate chain [K10415]
* dync2li1 (133992203): (RefSeq) cytoplasmic dynein 2 light intermediate chain 1 [K10417]
* dynll1 (133979789): (RefSeq) dynein light chain 1, cytoplasmic [K10418]
* dynll2a (133980328): (RefSeq) dynein, light chain, LC8-type 2a [K10418]
* dynll2b (133993843): (RefSeq) dynein, light chain, LC8-type 2b [K10418]
* dynlrb1 (133977524): (RefSeq) dynein light chain roadblock-type 1 [K10419]
* 133982176: dynein light chain roadblock-type 2 [K10419]
* 133976319: dynein light chain Tctex-type 3-like [K10420]
* 133992826: dynein light chain Tctex-type 1-like [K10420]
* dynlt1b (133997776): (RefSeq) dynein light chain Tctex-type 1 isoform X1 [K10420]
* dctn2 (133977385): dynactin 2 [K10424]
* dctn3 (133983646): dynactin 3 [K10425]
* dctn4 (133986158): dynactin 4 [K10426]
* dctn5 (133999655): dynactin 5 [K10427]
* dnai2b (133996223): (RefSeq) dynein axonemal intermediate chain 2 [K11143]
* cenpe (133997974): centromeric protein E [K11498]
* 133987279: troponin C, skeletal muscle [K12042]
* tnnc2.2 (133987577): troponin C, skeletal muscle [K12042]
* tnnt2d (133981455): troponin T, cardiac muscle [K12045]
* tnnt2a (133987783): troponin T, cardiac muscle [K12045]
* tnnt2c (134004390): troponin T, cardiac muscle [K12045]
* tnnt2e (134004826): troponin T, cardiac muscle [K12045]
* tnnt3a (133981926): troponin T, fast skeletal muscle [K12046]
* 133985041: troponin T, fast skeletal muscle [K12046]
* acta2 (134003589): actin, aortic smooth muscle [K12313]
* acta1b (133982524): actin, alpha cardiac muscle [K12314]
* actc1a (133997597): actin, alpha cardiac muscle [K12314]
* acta1a (133997988): actin, alpha cardiac muscle [K12314]
* actc1b (134000588): actin, alpha cardiac muscle [K12314]
* 134000723: actin, alpha cardiac muscle [K12314]
* myo10 (133991217): myosin X [K12559]
* myo10l3 (133993464): myosin X [K12559]
* myo10l1 (134001286): myosin X [K12559]
* myl13 (133990272): myosin light chain 3 [K12749]
* 133995110: myosin light chain 4 [K12750]
* myl4 (133998907): myosin light chain 4 [K12750]
* myl6 (133977315): myosin light chain 6 [K12751]
* zgc:153867 (133987357): myosin light chain 6 [K12751]
* 133994904: myosin regulatory light chain 5 [K12753]
* myl7 (133978887): myosin regulatory light chain 7 [K12754]
* myl9b (134003400): myosin regulatory light chain 9 [K12755]
* 133993536: myosin regulatory light chain 10 [K12756]
* myl12.2 (133990247): myosin regulatory light chain 12 [K12757]
* myl12.1 (134002208): myosin regulatory light chain 12 [K12757]
* mylpfa (133998970): fast skeletal myosin light chain 2 [K12758]
* mylpfb (134003909): fast skeletal myosin light chain 2 [K12758]
* 134000945: StAR-related lipid transfer protein 9 [K16491]
* hook3 (133995245): protein HOOK3 [K16536]
* actr1b (133995528): centractin [K16575]
* actr10 (133997487): actin-related protein 10 [K16576]
* bicdl1 (133979556): BICD family-like cargo adapter [K16756]
* si:ch211-235m3.5 (133980528): BICD family-like cargo adapter [K16756]
* bicdl2 (133994230): BICD family-like cargo adapter [K16756]
* 133978079: kinesin family member 23 [K17387]
* kif23 (133981727): kinesin family member 23 [K17387]
* myo16 (133993207): myosin XVI [K17481]
* 133997227: myosin-6-like [K17751]
* kif13ba (133980953): kinesin family member 13 [K17914]
* kif13a (133983240): kinesin family member 13 [K17914]
* 133997951: kinesin family member 13 [K17914]
* kif14 (133984468): kinesin family member 14 [K17915]
* kif16bb (133992282): kinesin family member 16B [K17916]
* kif16ba (133998976): kinesin family member 16B [K17916]
* kif25 (133997931): kinesin family member 25 [K18627]
* kif7 (133983124): kinesin family member 7 [K18806]
* kif3b (133987372): (RefSeq) kinesin-like protein KIF3B [K20196]
* kif17 (134006522): (RefSeq) kinesin-like protein KIF17 [K20198]
* myo7ba (133984279): unconventional myosin-VIIa [K21868]
* 133990753: unconventional myosin-VIIb-like [K21868]
* kif21a (133981931): kinesin family member 21 [K24185]
* 134004164: kinesin family member 21 [K24185]
* kif21b (134004422): kinesin family member 21 [K24185]
* 133979578: kinesin family member 27 [K24186]
* dnai3 (133985245): (RefSeq) dynein axonemal intermediate chain 3 [K24722]
* 133981945: dynein axonemal intermediate chain 4-like [K24723]
* dnai4 (133990730): (RefSeq) dynein axonemal intermediate chain 4 [K24723]
* kifap3a (133985291): (RefSeq) LOW QUALITY PROTEIN: kinesin-associated protein 3a [K25388]
* 133990368: kinesin-associated protein 3-like [K25388]
* dynlt5 (133991065): (RefSeq) dynein light chain Tctex-type 5 [K25421]
* 133994617: unconventional myosin-XIX isoform X1 [K25838]
* kif19 (134003920): kinesin family member 19 [K26157]

This pathway is Motor proteins - Scomber scombrus (Atlantic mackerel).
KEGG pathway ssco04814
Class: Cellular Processes > Cell motility
